Biosynthesis of various plant secondary metabolites - Stutzerimonas zhaodongensis
KEGG pathway pzd00999
Organism: Stutzerimonas zhaodongensis (Prokaryotes > Bacteria > other Gammaproteobacteria > Stutzerimonas)
Genes are placed on KEGG's reference pathway by orthology. The organism may not use every step.
Class: Metabolism > Biosynthesis of other secondary metabolites

Reactions
- L-Methionine => S-Adenosyl-L-methionine. Orthophosphate + Diphosphate + S-Adenosyl-L-methionine <=> ATP + L-Methionine + H2O (R00177, EC 2.5.1.6). Catalysed by S-adenosylmethionine synthetase: metK (KQ248_06740).
- cis-beta-D-Glucosyl-2-hydroxycinnamate => cis-2-Hydroxycinnamate. cis-beta-D-Glucosyl-2-hydroxycinnamate + H2O <=> cis-2-Hydroxycinnamate + D-Glucose (R04998, EC 3.2.1.21). Catalysed by beta-glucosidase: bglX (KQ248_12125).
- 3-Dehydroshikimate => 3,5-Dehydroshikimate. 3-Dehydroshikimate + NADP+ <=> 3,5-Dehydroshikimate + NADPH + H+ (R12885, EC 1.1.1.25). Catalysed by shikimate dehydrogenase: aroE (KQ248_03870).
